L-isoleucine biosynthesis in Desulfurobacterium thermolithotrophum DSM 11699

Class: Amino-acid biosynthesis. Proteins placed by automatic annotation (unreviewed entries).

Sub-pathway: 2-oxobutanoate from pyruvate
Step 1 of 3: (R)-citramalate synthase (EC 2.3.3.21). Genes: Dester_0230 (F0S1F6)
  pyruvate + acetyl-CoA + H2O = (3R)-citramalate + CoA + H(+) [RHEA:19045]

Sub-pathway: L-isoleucine from 2-oxobutanoate
Step 1 of 4: acetolactate synthase (EC 2.2.1.6). Genes: Dester_0608 (F0S337), Dester_0609 (F0S338)
  2 pyruvate + H(+) = (2S)-2-acetolactate + CO2 [RHEA:25249]
Step 2 of 4: ketol-acid reductoisomerase (NADP(+)) (EC 1.1.1.86); ketol-acid reductoisomerase [NAD(P)(+)] (EC 1.1.1.383). Genes: ilvC (Dester_0607, F0S336)
  (2R)-2,3-dihydroxy-3-methylbutanoate + NADP(+) = (2S)-2-acetolactate + NADPH + H(+) [RHEA:22068]
  (2R,3R)-2,3-dihydroxy-3-methylpentanoate + NADP(+) = (S)-2-ethyl-2-hydroxy-3-oxobutanoate + NADPH + H(+) [RHEA:13493]
Step 3 of 4: dihydroxy-acid dehydratase (EC 4.2.1.9). Genes: ilvD (Dester_0777, F0S3J6)
  (2R,3R)-2,3-dihydroxy-3-methylpentanoate = (S)-3-methyl-2-oxopentanoate + H2O [RHEA:27694]
  (2R)-2,3-dihydroxy-3-methylbutanoate = 3-methyl-2-oxobutanoate + H2O [RHEA:24809]
Step 4 of 4: branched-chain-amino-acid transaminase (EC 2.6.1.42). Genes: ilvE (Dester_1304, F0S161)
  L-valine + 2-oxoglutarate = 3-methyl-2-oxobutanoate + L-glutamate [RHEA:24813]
  L-leucine + 2-oxoglutarate = 4-methyl-2-oxopentanoate + L-glutamate [RHEA:18321]
  L-isoleucine + 2-oxoglutarate = (S)-3-methyl-2-oxopentanoate + L-glutamate [RHEA:24801]
